A KEGG organism pathway
Organism: Lawsonella clevelandensis (Prokaryotes > Bacteria > Actinomycetota > Lawsonella)
The steps and any description are KEGG's general ones. This genome's genes are matched to them by orthology.

## Reaction sequence 1
1. alpha-D-Galactose => alpha-D-Galactose 1-phosphate. ATP + alpha-D-Galactose <=> ADP + alpha-D-Galactose 1-phosphate (R01092, EC 2.7.1.6). Catalysed by galactokinase: AL705_00955.
2. alpha-D-Galactose 1-phosphate <=> UDP-alpha-D-galactose. UDP-glucose + alpha-D-Galactose 1-phosphate <=> D-Glucose 1-phosphate + UDP-alpha-D-galactose (R00955, EC 2.7.7.12). Catalysed by UDPglucose--hexose-1-phosphate uridylyltransferase: AL705_00960.

## Reaction sequence 2
1. UDP-glucose <=> UDP-alpha-D-galactose (R00291, EC 5.1.3.2). Catalysed by UDP-glucose 4-epimerase: AL705_00750.
2. UDP-alpha-D-galactose <=> UDP-alpha-D-galactofuranose (R00505, EC 5.4.99.9). Catalysed by UDP-galactopyranose mutase: AL705_04210.

## Further reactions
D-Tagatose 6-phosphate <=> D-Tagatose 1,6-bisphosphate. D-Tagatose 6-phosphate + ATP <=> D-Tagatose 1,6-bisphosphate + ADP (R03236, EC 2.7.1.11). Catalysed by ATP-dependent phosphofructokinase / diphosphate-dependent phosphofructokinase: AL705_01395.
alpha-D-Glucose <=> alpha-D-Glucose 6-phosphate. ATP + alpha-D-Glucose <=> ADP + alpha-D-Glucose 6-phosphate (R01786, EC 2.7.1.2). Catalysed by glucokinase: AL705_07680.
alpha-D-Galactosyl-(1->3)-1D-myo-inositol <=> D-Galactose + myo-Inositol. alpha-D-Galactosyl-(1->3)-1D-myo-inositol + H2O <=> myo-Inositol + D-Galactose (R01194, EC 3.2.1.22). Catalysed by alpha-galactosidase: AL705_06755.
Raffinose => Sucrose. Raffinose + H2O <=> D-Galactose + Sucrose (R01103, EC 3.2.1.22). Catalysed by alpha-galactosidase: AL705_06755.
Melibiose => D-Galactose + D-Glucose. Melibiose + H2O <=> D-Galactose + D-Glucose (R01101, EC 3.2.1.22). Catalysed by alpha-galactosidase: AL705_06755.
Stachyose => D-Galactose + Raffinose. Stachyose + H2O <=> Raffinose + D-Galactose (R03634, EC 3.2.1.22). Catalysed by alpha-galactosidase: AL705_06755.
D-Gal alpha 1->6D-Gal alpha 1->6D-Glucose => Melibiose + D-Galactose. D-Gal alpha 1->6D-Gal alpha 1->6D-Glucose + H2O <=> D-Galactose + Melibiose (R05549, EC 3.2.1.22). Catalysed by alpha-galactosidase: AL705_06755.
D-Glucose 1-phosphate <=> UDP-glucose. UTP + D-Glucose 1-phosphate <=> Diphosphate + UDP-glucose (R00289, EC 2.7.7.9). Catalysed by UTP--glucose-1-phosphate uridylyltransferase: AL705_02155.
D-Glucose 1-phosphate <=> alpha-D-Glucose 6-phosphate (R00959, EC 5.4.2.2). Catalysed by phosphoglucomutase: AL705_06815.
3-beta-D-Galactosyl-sn-glycerol <=> Glycerol + D-Galactose. 3-beta-D-Galactosyl-sn-glycerol + H2O <=> D-Galactose + Glycerol (R01104, EC 3.2.1.22). Catalysed by alpha-galactosidase: AL705_06755.
Epimelibiose <=> D-Mannose + D-Galactose. Epimelibiose + H2O <=> D-Mannose + D-Galactose (R01329, EC 3.2.1.22). Catalysed by alpha-galactosidase: AL705_06755.
Melibiitol <=> D-Sorbitol + D-Galactose. Melibiitol + H2O <=> D-Sorbitol + D-Galactose (R02926, EC 3.2.1.22). Catalysed by alpha-galactosidase: AL705_06755.

Name of this pathway: Galactose metabolism - Lawsonella clevelandensis
KEGG pathway cbq00052
Class: Metabolism > Carbohydrate metabolism

## Modules complete in this genome
UDP-Gal biosynthesis, Gal => UDP-Gal (M00554)
UDP-Galf biosynthesis, UDP-Glc => UDP-Galf (M01004)
